# Cell cycle - Caulobacter - Octadecabacter temperatus
KEGG pathway otm04112
Organism: Octadecabacter temperatus (Prokaryotes > Bacteria > Alphaproteobacteria > Octadecabacter)
Projected from a reference pathway through KEGG orthologs, so not all of it need apply to this organism.
Class: Cellular Processes > Cell growth and death

Cell cycle progression of Caulobacter crescentus is implemented by an elaborate transcriptional regulatory network. During the life cycle, Caulobacter divides asymmetrically producing two distinct cell types with specialized development programs. The sessile stalked cell immediately initiates a new round of division cycle, whereas the motile swarmer cell remains in the G1 phase for a defined interval before differentiating into the stalked cell and entering into the S phase. The division process is centered around three master regulator proteins, DnaA, GcrA, and CtrA. DnaA and GcrA together drive the synthesis of proteins needed to complete DNA replication. CtrA controls the transcription of a diverse group of genes, which are required for essential morphological, metabolic, and cell cycle events.

Interactions and regulation (reference wiring, genes placed by orthology):
* dnaA induces expression of OSB_23320 [gcrA] and dnaB.
* OSB_23320 [gcrA] induces expression of ctrA.
* OSB_23320 [gcrA] represses expression of dnaB.
* ctrA induces expression of OSB_11100 [ftsQ], ftsZ, ftsA, ftsW, murG, dpnA, OSB_07350 [flp] group (OSB_07350 [flp], OSB_07360 [flp], OSB_07370 [flp], OSB_23670 [flp], OSB_28550 [flp]) and pleD.
* OSB_16010 [cckA] activates OSB_15540 [chpT] by phosphorylation.
* OSB_15540 [chpT] activates ctrA by phosphorylation.
* lon inhibits dpnA.
* The complex of clpP + clpX inhibits ctrA.

Genes:
* lon (OSB_17440): Lon protease [K01338; EC 3.4.21.53]
* clpP (OSB_11700): ATP-dependent Clp protease proteolytic subunit [K01358; EC 3.4.21.92]
* dnaA (OSB_00010): Chromosomal replication initiator protein DnaA [K02313]
* dnaB (OSB_20170): Replicative DNA helicase [K02314; EC 5.6.2.3]
* pleD (OSB_08730): Response regulator PleD [K02488; EC 2.7.7.65]
* murG (OSB_11030): UDP-N-acetylglucosamine--N-acetylmuramyl-(pentapeptide) pyrophosphoryl-undecaprenol N-acetylglucosamine transferase [K02563; EC 2.4.1.227]
* OSB_07350: hypothetical protein [K02651]
* OSB_07360: hypothetical protein [K02651]
* OSB_07370: hypothetical protein [K02651]
* OSB_23670: hypothetical protein [K02651]
* OSB_28550: hypothetical protein [K02651]
* ftsZ (OSB_11120): Cell division protein FtsZ [K03531]
* clpX (OSB_11710): ATP-dependent Clp protease ATP-binding subunit ClpX [K03544]
* ftsW (OSB_11020): Lipid II flippase FtsW [K03588; EC 2.4.99.28]
* OSB_11100: cell division protein FtsQ [K03589]
* ftsA (OSB_11110): Cell division protein FtsA [K03590]
* OSB_18390: aspartyl protease family protein [K06985]
* rseP (OSB_13890): Regulator of sigma-E protease RseP [K11749; EC 3.4.24.-]
* dpnA (OSB_30820): Modification methylase DpnIIB [K13581; EC 2.1.1.72]
* OSB_23320: GcrA cell cycle regulator [K13583]
* ctrA (OSB_15340): Cell cycle response regulator CtrA [K13584]
* OSB_16010: Blue-light-activated protein [K13587; EC 2.7.13.3]
* OSB_15540: hypothetical protein [K13588]
